A KEGG organism pathway
Organism: Pannonibacter phragmitetus (Prokaryotes > Bacteria > Alphaproteobacteria > Pannonibacter)
Projected from a reference pathway through KEGG orthologs, so not all of it need apply to this organism.

## Reactions
  dTDP-glucose => dTDP-4-oxo-6-deoxy-D-glucose. dTDP-glucose <=> dTDP-4-oxo-6-deoxy-D-glucose + H2O (R06513, EC 4.2.1.46). Catalysed by dTDP-glucose 4,6-dehydratase: APZ00_06090.
  dTDP-4-dehydro-beta-L-rhamnose => dTDP-L-rhamnose. dTDP-L-rhamnose + NADP+ <=> dTDP-4-dehydro-beta-L-rhamnose + NADPH + H+ (R02777, EC 1.1.1.133). Catalysed by dTDP-4-dehydrorhamnose reductase: APZ00_06040.
  dTDP-6-deoxy-beta-L-talose <=> dTDP-L-rhamnose (R10279, EC 5.1.3.25). Catalysed by dTDP-L-rhamnose 4-epimerase: APZ00_11375.

The pathway described above: Polyketide sugar unit biosynthesis - Pannonibacter phragmitetus
KEGG pathway pphr00523
Class: Metabolism > Metabolism of terpenoids and polyketides
